L-lysine biosynthesis via AAA pathway in Planoprotostelium fungivorum

Class: Amino-acid biosynthesis. Proteins placed by automatic annotation (unreviewed entries).

Sub-pathway: L-lysine from L-alpha-aminoadipate (fungal route)
Step 3 of 3: saccharopine dehydrogenase (NAD(+), L-lysine-forming) (EC 1.5.1.7). Genes: PROFUN_14120 (A0A2P6N1D9), PROFUN_11089 (A0A2P6NAJ1)
  L-saccharopine + NAD(+) + H2O = L-lysine + 2-oxoglutarate + NADH + H(+) [RHEA:12440]
